Mismatch repair - Natrialbaceae archaeon AArc-T1-2
KEGG pathway nara03430
Organism: Natrialbaceae archaeon AArc-T1-2 (Prokaryotes > Archaea > Methanobacteriota > Natrarchaeobaculum)
Genes are placed on KEGG's reference pathway by orthology. The organism may not use every step.
Class: Genetic Information Processing > Replication and repair

## Genes
* mutS (QQ977_03740): DNA mismatch repair protein MutS [K03555]
* mutS (QQ977_07435): DNA mismatch repair protein MutS [K03555]
* QQ977_02295: DNA mismatch repair protein [K07456]
* QQ977_04665: helix-hairpin-helix domain-containing protein [K07456]
* mutL (QQ977_09160): DNA mismatch repair endonuclease MutL [K03572]
* QQ977_00985: ATP-dependent DNA helicase [K03657; EC 5.6.2.4]
* QQ977_15330: ATP-dependent helicase [K03657; EC 5.6.2.4]
* QQ977_08220: DHH family phosphoesterase [K07462; EC 3.1.-.-]
* ligA (QQ977_06255): NAD-dependent DNA ligase LigA [K01972; EC 6.5.1.2]
* QQ977_01255: hypothetical protein [K04802]
* QQ977_09095: DNA polymerase sliding clamp [K04802]
* QQ977_06350: single-stranded DNA binding protein [K07466]
* ligA (QQ977_01325): ATP-dependent DNA ligase LigA [K10747; EC 6.5.1.1, 6.5.1.6, 6.5.1.7]
